Pathway: Carotenoid biosynthesis - Burkholderia aenigmatica
KEGG pathway baen00906
Organism: Burkholderia aenigmatica (Prokaryotes > Bacteria > Betaproteobacteria > Burkholderia)
The steps and any description are KEGG's general ones. This genome's genes are matched to them by orthology.
Class: Metabolism > Metabolism of terpenoids and polyketides

Reactions
Geranylgeranyl diphosphate => Prephytoene diphosphate. 2 Geranylgeranyl diphosphate <=> Diphosphate + Prephytoene diphosphate (R02065, EC 2.5.1.32). Catalysed by 15-cis-phytoene synthase: hpnD (L3V59_11100).
Prephytoene diphosphate => 15-cis-Phytoene. Prephytoene diphosphate <=> Diphosphate + 15-cis-Phytoene (R04218, EC 2.5.1.32). Catalysed by 15-cis-phytoene synthase: hpnD.
Prephytoene diphosphate => 15-cis-Phytoene. Prephytoene diphosphate <=> all-trans-Phytoene + Diphosphate (R07270, EC 2.5.1.32). Catalysed by 15-cis-phytoene synthase: hpnD.
